# Ribosome biogenesis in eukaryotes - Actinobacillus arthritidis
KEGG pathway aart03008
Organism: Actinobacillus arthritidis (Prokaryotes > Bacteria > other Gammaproteobacteria > Actinobacillus)
Genes are placed on KEGG's reference pathway by orthology. The organism may not use every step.
Class: Genetic Information Processing > Translation

## Genes
rnc (NYR89_04225): ribonuclease III [K03685; EC 3.1.26.3]
orn (NYR89_01445): oligoribonuclease [K13288; EC 3.1.-.-]
